# Vesicle trafficking > Golgi-ER retrograde trafficking > vesicle tethering > COG tethering complex

Organism: Populus trichocarpa
Source: MapMan bin assignment (PLAZA 5.0)

Vesicle trafficking > Golgi-ER retrograde trafficking > vesicle tethering > COG tethering complex > component COG1 (2):
LOC7474385, LOC7460658

Vesicle trafficking > Golgi-ER retrograde trafficking > vesicle tethering > COG tethering complex > component COG2 (2):
LOC7484468, LOC7463119

Vesicle trafficking > Golgi-ER retrograde trafficking > vesicle tethering > COG tethering complex > component COG3 (1):
LOC7489406

Vesicle trafficking > Golgi-ER retrograde trafficking > vesicle tethering > COG tethering complex > component COG4 (1):
- LOC7487744 (conserved oligomeric Golgi complex subunit 4)

Vesicle trafficking > Golgi-ER retrograde trafficking > vesicle tethering > COG tethering complex > component COG5 (2):
- LOC7464804 (conserved oligomeric Golgi complex subunit 5)
- LOC7480721 (conserved oligomeric Golgi complex subunit 5)

Vesicle trafficking > Golgi-ER retrograde trafficking > vesicle tethering > COG tethering complex > component COG6 (1):
- LOC18098435 (conserved oligomeric Golgi complex subunit 6)

Vesicle trafficking > Golgi-ER retrograde trafficking > vesicle tethering > COG tethering complex > component COG7 (1):
- LOC7479201 (conserved oligomeric Golgi complex subunit 7)

Vesicle trafficking > Golgi-ER retrograde trafficking > vesicle tethering > COG tethering complex > component COG8 (1):
LOC7470682

Identifier: 22.2.3.1
Parent bin: Vesicle trafficking > Golgi-ER retrograde trafficking > vesicle tethering
Child terms with annotated genes: Vesicle trafficking > Golgi-ER retrograde trafficking > vesicle tethering > COG tethering complex > component COG1 (2); Vesicle trafficking > Golgi-ER retrograde trafficking > vesicle tethering > COG tethering complex > component COG2 (2); Vesicle trafficking > Golgi-ER retrograde trafficking > vesicle tethering > COG tethering complex > component COG3 (1); Vesicle trafficking > Golgi-ER retrograde trafficking > vesicle tethering > COG tethering complex > component COG4 (1); Vesicle trafficking > Golgi-ER retrograde trafficking > vesicle tethering > COG tethering complex > component COG5 (2); Vesicle trafficking > Golgi-ER retrograde trafficking > vesicle tethering > COG tethering complex > component COG6 (1); Vesicle trafficking > Golgi-ER retrograde trafficking > vesicle tethering > COG tethering complex > component COG7 (1); Vesicle trafficking > Golgi-ER retrograde trafficking > vesicle tethering > COG tethering complex > component COG8 (1)
